Clusters of the STRING functional association network
Organism: Pseudomonas fragi
Each line gives the genes, then the name.

mtnA, mtnC, mtnD, mtnB, ARQ75299.1 -> Amino acid salvage
ARQ73968.1, ARQ73969.1, nagZ, mtnP, apt -> Purine salvage, and Glycosyl hydrolase family 3 N terminal domain
B6D87_09115, ARQ74373.1, ARQ74374.1, B6D87_09160, ARQ74376.1, ARQ74378.1, ARQ74379.1, ARQ74533.1, ARQ74536.1, ARQ74876.1, ARQ74947.1, ARQ74949.1, ARQ74950.1, ARQ74951.1, ARQ74952.1, ARQ74953.1, ARQ74955.1, ARQ74956.1, ARQ74957.1, ARQ74958.1, ARQ74959.1, ARQ74960.1, ARQ74961.1, ARQ74962.1, ARQ74963.1, ARQ75100.1, B6D87_13130, ARQ75102.1, ARQ75103.1, ARQ75104.1, ARQ75108.1, ARQ75109.1, ARQ75110.1, ARQ75111.1, ARQ75112.1, ARQ75113.1, ARQ75115.1, ARQ75116.1, ARQ75117.1, ARQ75118.1, ARQ75119.1, dmpG -> Mixed, incl. KR domain, and Acyl-CoA dehydrogenase, N-terminal domain
B6D87_09115, ARQ74373.1, ARQ74374.1, B6D87_09160, ARQ74376.1, ARQ74378.1, ARQ74379.1, ARQ74533.1, ARQ74536.1, ARQ74876.1, ARQ74947.1, ARQ74949.1, ARQ74950.1, ARQ74951.1, ARQ74952.1, ARQ74953.1, ARQ75100.1, B6D87_13130, ARQ75102.1, ARQ75103.1, ARQ75104.1, ARQ75108.1, ARQ75109.1, ARQ75110.1, ARQ75111.1, ARQ75112.1, ARQ75113.1, ARQ75115.1, ARQ75116.1, ARQ75117.1, ARQ75118.1, ARQ75119.1, dmpG -> Mixed, incl. Acyl-CoA dehydrogenase, N-terminal domain, and Aromatic hydrocarbons catabolism
B6D87_09115, ARQ74373.1, ARQ74374.1, B6D87_09160, ARQ74376.1, ARQ74378.1, ARQ74379.1, ARQ74533.1, ARQ74536.1, ARQ74876.1, ARQ74947.1, ARQ74949.1, ARQ74950.1, ARQ74951.1, ARQ74952.1, ARQ74953.1, ARQ75100.1, B6D87_13130, ARQ75102.1, ARQ75103.1, ARQ75104.1, ARQ75108.1, ARQ75109.1, ARQ75110.1, ARQ75111.1, ARQ75112.1 -> Mixed, incl. Acyl-CoA dehydrogenase, N-terminal domain, and DUF35 OB-fold domain, acyl-CoA-associated
ARQ74533.1, ARQ74536.1, ARQ74876.1, ARQ74947.1, ARQ74949.1, ARQ74950.1, ARQ74951.1, ARQ74952.1, ARQ74953.1, ARQ75100.1, B6D87_13130, ARQ75102.1, ARQ75103.1, ARQ75104.1, ARQ75108.1, ARQ75109.1, ARQ75110.1, ARQ75111.1, ARQ75112.1 -> Mixed, incl. DUF35 OB-fold domain, acyl-CoA-associated, and Xenobiotic catabolic process
ARQ74947.1, ARQ74949.1, ARQ74950.1, ARQ74951.1, ARQ74952.1, ARQ74953.1, ARQ75100.1, B6D87_13130, ARQ75102.1, ARQ75103.1, ARQ75104.1 -> Mixed, incl. DUF35 OB-fold domain, acyl-CoA-associated, and 3-oxoadipate CoA-transferase activity
ARQ74947.1, ARQ74949.1, ARQ74950.1, ARQ74951.1, ARQ74952.1, ARQ74953.1 -> Mixed, incl. 3-oxoadipate CoA-transferase activity, and DUF35 OB-fold domain, acyl-CoA-associated
ARQ75100.1, B6D87_13130, ARQ75102.1, ARQ75103.1, ARQ75104.1 -> Mixed, incl. DUF35 OB-fold domain, acyl-CoA-associated, and MaoC like domain
ARQ75108.1, ARQ75109.1, ARQ75110.1, ARQ75111.1, ARQ75112.1 -> Mixed, incl. Medium-chain fatty acid-CoA ligase activity, and Oxidoreductase activity, acting on the CH-CH group of donors, quinone or related compound as acceptor
B6D87_09115, ARQ74373.1, ARQ74374.1, B6D87_09160, ARQ74376.1, ARQ74378.1, ARQ74379.1 -> Mixed, incl. Thiolase, C-terminal domain, and N-terminal half of MaoC dehydratase
ARQ75113.1, ARQ75116.1, ARQ75118.1, ARQ75119.1, dmpG -> Steroid degradation, and Aromatic hydrocarbons catabolism
ARQ74955.1, ARQ74956.1, ARQ74957.1, ARQ74958.1, ARQ74959.1 -> Mixed, incl. SnoaL-like domain, and Fatty acid ligase activity
ARQ73798.1, ARQ73898.1, ARQ73899.1, ARQ73900.1, ARQ73912.1, fadB, fadA, ARQ74552.1, ARQ74553.1, ARQ74948.1, ARQ75086.1, ARQ75087.1, ARQ75088.1, ARQ75089.1, ARQ75090.1, ARQ75091.1, ARQ75092.1, ARQ75093.1, ARQ75097.1, ARQ75098.1, ARQ75099.1, ARQ75105.1, ARQ75532.1, ARQ75534.1, ARQ75535.1, ARQ75536.1, ARQ75537.1, ARQ75538.1, ARQ76803.1 -> Cellular lipid catabolic process, and AMP-binding enzyme C-terminal domain
ARQ73798.1, ARQ73898.1, ARQ73899.1, ARQ73900.1, ARQ73912.1, fadB, fadA, ARQ74552.1, ARQ74553.1, ARQ74948.1, ARQ75086.1, ARQ75087.1, ARQ75088.1, ARQ75089.1, ARQ75090.1, ARQ75091.1, ARQ75092.1, ARQ75093.1, ARQ75097.1, ARQ75098.1, ARQ75099.1, ARQ75105.1, ARQ75535.1, ARQ76803.1 -> Cellular lipid catabolic process, and Enoyl-CoA hydratase/isomerase
ARQ73798.1, ARQ73898.1, ARQ73899.1, ARQ73900.1, ARQ73912.1, fadB, fadA, ARQ74552.1, ARQ74553.1, ARQ74948.1, ARQ75086.1, ARQ75087.1, ARQ75105.1, ARQ75535.1, ARQ76803.1 -> Mixed, incl. Enoyl-CoA hydratase/isomerase, and Electron transfer flavoprotein domain
ARQ73912.1, fadB, fadA, ARQ74948.1, ARQ75535.1, ARQ76803.1 -> Geraniol degradation, and Fatty acid derivative metabolic process
secE, secY, secA, ARQ76228.1, secB -> Translocation
ARQ73898.1, ARQ73899.1, ARQ73900.1, ARQ74552.1, ARQ74553.1 -> Electron transfer flavoprotein domain, and Organelle envelope
ARQ75088.1, ARQ75089.1, ARQ75090.1, ARQ75091.1, ARQ75092.1 -> Mixed, incl. AMP binding, and Thiolase, N-terminal domain
ARQ75532.1, ARQ75534.1, ARQ75536.1, ARQ75537.1, ARQ75538.1 -> Isoprenoid catabolic process
B6D87_02010, B6D87_03230, ARQ74193.1, ARQ74194.1, ARQ76965.1, ARQ74942.1, ARQ74944.1, ARQ74945.1, ARQ75468.1, ARQ75469.1, ARQ75529.1 -> Mixed, incl. Acyl-CoA dehydrogenase, middle domain, and Leucine catabolic process
B6D87_03230, ARQ74942.1, ARQ74944.1, ARQ74945.1, ARQ75529.1 -> Mixed, incl. Leucine catabolic process, and Phosphoglycerate mutase family
ARQ73823.1, ARQ75815.1, ARQ75816.1, ARQ75817.1, ARQ75818.1 -> Long-chain fatty acid catabolic process, and Prolyl oligopeptidase family
ARQ73698.1, ARQ73699.1, ARQ74965.1, ARQ74966.1, ARQ74967.1, ARQ75085.1 -> Synthesis and degradation of ketone bodies, and C-acetyltransferase activity
ARQ76366.1, ARQ76367.1, ARQ76368.1, ARQ76369.1, cmoM, ARQ76371.1, ARQ76372.1 -> Mixed, incl. Domain of unknown function (DUF4136), and MaoC like domain
ARQ72902.1, ARQ73134.1, fabG, fabD, fabG-2, acpP, fabF, ARQ74377.1, ARQ74409.1, ARQ74534.1, ARQ74535.1, ARQ74678.1, fabA, ARQ75491.1, ARQ75573.1, fabZ, ARQ76041.1, ARQ76255.1, ARQ76559.1, ARQ76560.1, ARQ76561.1, ARQ76563.1, ARQ76564.1, ARQ76565.1, ARQ76566.1, ARQ76567.1, ARQ76568.1, ARQ76569.1, ARQ77039.1, ARQ76570.1, ARQ76571.1, ARQ76572.1, ARQ77040.1, ARQ76573.1, ARQ76574.1, FabG, ARQ76576.1, ARQ76577.1, ARQ76578.1 -> Mixed, incl. Fatty acid biosynthetic process, and KR domain
ARQ76559.1, ARQ76560.1, ARQ76561.1, ARQ76563.1, ARQ76564.1, ARQ76565.1, ARQ76566.1, ARQ76567.1, ARQ76568.1, ARQ76569.1, ARQ77039.1, ARQ76570.1, ARQ76571.1, ARQ76572.1, ARQ77040.1, ARQ76573.1, ARQ76574.1, FabG, ARQ76576.1, ARQ76577.1, ARQ76578.1 -> Mostly uncharacterized, incl. Fatty acid synthase activity, and Aromatic amino acid lyase
ARQ76559.1, ARQ76560.1, ARQ76561.1, ARQ76563.1, ARQ76564.1, ARQ76565.1, ARQ76566.1, ARQ76567.1, ARQ76568.1, ARQ76569.1, ARQ77039.1, ARQ76571.1, ARQ76573.1, ARQ76574.1, FabG, ARQ76576.1 -> Mostly uncharacterized, incl. Beta-ketoacyl synthase, C-terminal domain, and Aromatic amino acid lyase
ARQ76559.1, ARQ76560.1, ARQ76561.1, ARQ76563.1, ARQ76564.1 -> Mixed, incl. Biosynthesis of various secondary metabolites - part 2, and 3-hydroxydecanoyl-[acyl-carrier-protein] dehydratase activity
ARQ76565.1, ARQ76566.1, ARQ76568.1, ARQ76569.1, ARQ77039.1 -> Mixed, incl. Outer membrane lipoprotein carrier protein LolA, and Bacterial lipid A biosynthesis acyltransferase
ARQ72902.1, ARQ73134.1, fabG, fabD, fabG-2, acpP, fabF, ARQ74377.1, ARQ74409.1, ARQ74534.1, ARQ74535.1, ARQ74678.1, fabA, ARQ75491.1, ARQ75573.1, fabZ, ARQ76041.1, ARQ76255.1 -> Biotin metabolism, and KR domain
fabG, fabD, fabG-2, acpP, fabF, ARQ74377.1, ARQ74678.1, fabA, ARQ75491.1, ARQ75573.1, fabZ -> Biotin metabolism, and Fatty acid biosynthesis
fabG, fabA, ARQ75491.1, ARQ75573.1, fabZ -> Beta-hydroxydecanoyl thiol ester dehydrase, FabA/FabZ, and Biotin metabolism
atpC, atpD, atpG, atpA, atpH, atpF, atpE, atpB -> ATP synthesis
accD, ARQ75171.1, ARQ75172.1, ARQ75173.1, ARQ75174.1, ARQ75175.1, ARQ75176.1, ARQ75401.1, ARQ75470.1, ARQ75471.1, pxpA, ARQ75625.1, pxpA-2, ARQ75627.1, ARQ75628.1, ARQ75629.1, accC, ARQ75631.1, acs, accA, mmsB, mmsA, rrf-3, ARQ76347.1, ARQ76401.1, accC-2, ARQ76808.1 -> Mixed, incl. acetyl-CoA carboxylase activity, and LamB/YcsF family
ARQ75171.1, ARQ75172.1, ARQ75173.1, ARQ75174.1, ARQ75175.1, ARQ75176.1, ARQ75470.1, ARQ75471.1, pxpA, ARQ75625.1, pxpA-2, ARQ75627.1, ARQ75628.1, ARQ75629.1, accC, ARQ75631.1 -> Mixed, incl. LamB/YcsF family, and Allophanate hydrolase subunit 2
ARQ75172.1, ARQ75173.1, ARQ75174.1, ARQ75175.1, ARQ75176.1 -> Mixed, incl. LamB/YcsF family, and ATP-grasp domain
pxpA-2, ARQ75628.1, ARQ75629.1, accC, ARQ75631.1 -> Biotin, and LamB/YcsF family
accD, ARQ75401.1, acs, accA, mmsB, mmsA, rrf-3, ARQ76347.1, ARQ76401.1, accC-2, ARQ76808.1 -> Propanoate metabolism, and acetyl-CoA hydrolase activity
